# Phenylalanine, tyrosine and tryptophan biosynthesis - Haloplanus rallus
KEGG pathway hra00400
Organism: Haloplanus rallus (Prokaryotes > Archaea > Methanobacteriota > Haloplanus)
Genes are placed on KEGG's reference pathway by orthology. The organism may not use every step.
Class: Metabolism > Amino acid metabolism

Tryptophan biosynthesis, chorismate => tryptophan (module M00023, complete in this genome):
Step 1: Chorismate => Anthranilate. Chorismate + Ammonia <=> Anthranilate + Pyruvate + H2O (R00985, EC 4.1.3.27). Catalysed by anthranilate synthase component I: pabB (EI982_15520), trpE (EI982_16610); anthranilate synthase component II: EI982_15515, EI982_16615. Alternatively: Chorismate + L-Glutamine <=> Anthranilate + Pyruvate + L-Glutamate (R00986, EC 4.1.3.27). Catalysed by anthranilate synthase component I: pabB, trpE; anthranilate synthase component II: EI982_15515, EI982_16615.
Step 2: Anthranilate <=> N-(5-Phospho-D-ribosyl)anthranilate. N-(5-Phospho-D-ribosyl)anthranilate + Diphosphate <=> Anthranilate + 5-Phospho-alpha-D-ribose 1-diphosphate (R01073, EC 2.4.2.18). Catalysed by anthranilate phosphoribosyltransferase: EI982_12290, trpD (EI982_16600).
Step 3: N-(5-Phospho-D-ribosyl)anthranilate <=> 1-(2-Carboxyphenylamino)-1-deoxy-D-ribulose 5-phosphate (R03509, EC 5.3.1.24). Catalysed by phosphoribosylanthranilate isomerase: EI982_16605.
Step 4: 1-(2-Carboxyphenylamino)-1-deoxy-D-ribulose 5-phosphate <=> Indoleglycerol phosphate. 1-(2-Carboxyphenylamino)-1-deoxy-D-ribulose 5-phosphate <=> Indoleglycerol phosphate + CO2 + H2O (R03508, EC 4.1.1.48). Catalysed by indole-3-glycerol phosphate synthase: EI982_07845.
Step 5: Indoleglycerol phosphate <=> L-Tryptophan. L-Serine + Indoleglycerol phosphate <=> L-Tryptophan + D-Glyceraldehyde 3-phosphate + H2O (R02722, EC 4.2.1.20). Catalysed by tryptophan synthase alpha chain: EI982_07835; tryptophan synthase beta chain: trpB (EI982_04340), trpB (EI982_07840).

Shikimate pathway, phosphoenolpyruvate + erythrose-4P => chorismate (module M00022, partly present):
Step 1: Phosphoenolpyruvate + D-Erythrose 4-phosphate => 2-Dehydro-3-deoxy-D-arabino-heptonate 7-phosphate. Reaction R01826. No gene is listed for this step.
Step 2: 2-Dehydro-3-deoxy-D-arabino-heptonate 7-phosphate => 3-Dehydroquinate. Reaction R03083. No gene is listed for this step.
Step 3: 3-Dehydroquinate <=> 3-Dehydroshikimate. 3-Dehydroquinate <=> 3-Dehydroshikimate + H2O (R03084, EC 4.2.1.10). Catalysed by 3-dehydroquinate dehydratase I: EI982_07895.
Step 4: 3-Dehydroshikimate <=> Shikimate. Shikimate + NADP+ <=> 3-Dehydroshikimate + NADPH + H+ (R02413, EC 1.1.1.25). Catalysed by shikimate dehydrogenase: EI982_07635.
Step 5: Shikimate => Shikimate 3-phosphate. ATP + Shikimate <=> ADP + Shikimate 3-phosphate (R02412, EC 2.7.1.71). Catalysed by shikimate kinase: EI982_07320.
Step 6: Shikimate 3-phosphate <=> 5-O-(1-Carboxyvinyl)-3-phosphoshikimate. Phosphoenolpyruvate + Shikimate 3-phosphate <=> Orthophosphate + 5-O-(1-Carboxyvinyl)-3-phosphoshikimate (R03460, EC 2.5.1.19). Catalysed by 3-phosphoshikimate 1-carboxyvinyltransferase: aroA (EI982_07100).
Step 7: 5-O-(1-Carboxyvinyl)-3-phosphoshikimate => Chorismate. 5-O-(1-Carboxyvinyl)-3-phosphoshikimate <=> Chorismate + Orthophosphate (R01714, EC 4.2.3.5). Catalysed by chorismate synthase: EI982_07095.

Phenylalanine biosynthesis, chorismate => phenylpyruvate => phenylalanine (module M00024, partly present):
Step 1: Chorismate <=> Prephenate (R01715, EC 5.4.99.5). Catalysed by chorismate mutase: EI982_07325.
Step 2: Prephenate => Phenylpyruvate. Prephenate <=> Phenylpyruvate + H2O + CO2 (R01373, EC 4.2.1.51). Catalysed by prephenate dehydratase: pheA (EI982_09185).
Step 3: Phenylpyruvate <=> L-Phenylalanine. L-Phenylalanine + 2-Oxoglutarate <=> Phenylpyruvate + L-Glutamate (R00694, EC 2.6.1.1, 2.6.1.9). Catalysed by aspartate aminotransferase: EI982_04170, EI982_05595, EI982_08980; histidinol-phosphate aminotransferase: EI982_07035.

Tyrosine biosynthesis, chorismate => HPP => tyrosine (module M00025, partly present):
Step 1: Chorismate <=> Prephenate. Reaction R01715 (EI982_07325), as in step 1 of module M00024.
Step 2: Prephenate <=> 3-(4-Hydroxyphenyl)pyruvate. Prephenate + NAD+ <=> 3-(4-Hydroxyphenyl)pyruvate + CO2 + NADH + H+ (R01728, EC 1.3.1.12). Catalysed by prephenate dehydrogenase: EI982_07345.
Step 3: 3-(4-Hydroxyphenyl)pyruvate <=> L-Tyrosine. L-Tyrosine + 2-Oxoglutarate <=> 3-(4-Hydroxyphenyl)pyruvate + L-Glutamate (R00734, EC 2.6.1.1, 2.6.1.9). Catalysed by aspartate aminotransferase: EI982_04170, EI982_05595, EI982_08980; histidinol-phosphate aminotransferase: EI982_07035.

Further reactions:
  L-Arogenate => L-Phenylalanine. L-Arogenate <=> L-Phenylalanine + H2O + CO2 (R00691, EC 4.2.1.51). Catalysed by prephenate dehydratase: pheA.
  Indoleglycerol phosphate <=> Indole. Indoleglycerol phosphate <=> Indole + D-Glyceraldehyde 3-phosphate (R02340, EC 4.2.1.20). Catalysed by tryptophan synthase alpha chain: EI982_07835; tryptophan synthase beta chain: trpB.
  Indole => L-Tryptophan. L-Serine + Indole <=> L-Tryptophan + H2O (R00674, EC 4.2.1.20). Catalysed by tryptophan synthase alpha chain: EI982_07835; tryptophan synthase beta chain: trpB.
  6-Deoxy-5-ketofructose 1-phosphate + L-Aspartate 4-semialdehyde => 2-Amino-3,7-dideoxy-D-threo-hept-6-ulosonic acid. L-Aspartate 4-semialdehyde + 6-Deoxy-5-ketofructose 1-phosphate <=> 2-Amino-3,7-dideoxy-D-threo-hept-6-ulosonic acid + Hydroxypyruvaldehyde phosphate (R08568, EC 2.2.1.10). Catalysed by fructose-bisphosphate aldolase / 2-amino-3,7-dideoxy-D-threo-hept-6-ulosonate synthase: EI982_07830.
  2-Amino-3,7-dideoxy-D-threo-hept-6-ulosonic acid => 3-Dehydroquinate. 2-Amino-3,7-dideoxy-D-threo-hept-6-ulosonic acid + H2O + NAD+ <=> 3-Dehydroquinate + Ammonia + NADH + H+ (R08569, EC 1.4.1.24). Catalysed by 3-dehydroquinate synthase II: EI982_07825.

Modules complete in this genome:
  Tryptophan biosynthesis, chorismate => tryptophan (M00023)
